Coenzyme A biosynthesis in Blastococcus saxobsidens DD2

Class: Cofactor biosynthesis. Proteins placed by automatic annotation (unreviewed entries).

Sub-pathway: CoA from (R)-pantothenate
Step 1 of 5: pantothenate kinase (EC 2.7.1.33). Genes: coaA (BLASA_2626, H6RIW1), coaX (BLASA_0593, H6RPY0)
  (R)-pantothenate + ATP = (R)-4'-phosphopantothenate + ADP + H(+) [RHEA:16373]
Step 3 of 5: phosphopantothenoylcysteine decarboxylase (EC 4.1.1.36); phosphopantothenate--cysteine ligase (CTP) (EC 6.3.2.5). Genes: coaBC (BLASA_2371, H6RVK0)
  N-[(R)-4-phosphopantothenoyl]-L-cysteine + H(+) = (R)-4'-phosphopantetheine + CO2 [RHEA:16793]
  (R)-4'-phosphopantothenate + L-cysteine + CTP = N-[(R)-4-phosphopantothenoyl]-L-cysteine + CMP + diphosphate + H(+) [RHEA:19397]
Step 4 of 5: pantetheine-phosphate adenylyltransferase (EC 2.7.7.3). Genes: coaD (BLASA_3812, H6RWM6)
  (R)-4'-phosphopantetheine + ATP + H(+) = 3'-dephospho-CoA + diphosphate [RHEA:19801]
Step 5 of 5: dephospho-CoA kinase (EC 2.7.1.24). Genes: coaE (BLASA_2301, H6RUN9)
  3'-dephospho-CoA + ATP = ADP + CoA + H(+) [RHEA:18245]
